S-adenosyl-L-methionine biosynthesis in Armillaria ostoyae

Class: Amino-acid biosynthesis. Proteins placed by automatic annotation (unreviewed entries).

Sub-pathway: S-adenosyl-L-methionine from L-methionine
Step 1 of 1: methionine adenosyltransferase (EC 2.5.1.6). Genes: ARMOST_09697 (A0A284RC81)
  L-methionine + ATP + H2O = S-adenosyl-L-methionine + phosphate + diphosphate [RHEA:21080]

Not placed at a step:
Other members. Genes: ARMOST_02103 (A0A284QQS0)
